# Photosynthesis > carbon dioxide-bicarbonate interconversion > beta-type carbonic anhydrase

Organism: Lupinus albus
Source: MapMan bin assignment (PLAZA 5.0)

Genes assigned to this bin (7):
Lalb_Chr02g0160371, Lalb_Chr04g0252871, Lalb_Chr08g0236461, Lalb_Chr08g0236471, Lalb_Chr16g0382271, Lalb_Chr20g0122911, Lalb_Chr21g0319481

Identifier: 1.5.2
Parent bin: Photosynthesis > carbon dioxide-bicarbonate interconversion
